A KEGG organism pathway
Organism: Hordeum vulgare subsp. vulgare (domesticated barley) (Eukaryotes > Plants > Monocots > Grass family)
Genes are placed on KEGG's reference pathway by orthology. The organism may not use every step.

[Reactions]
* L-Aspartate => 4-Phospho-L-aspartate. ATP + L-Aspartate <=> ADP + 4-Phospho-L-aspartate (R00480, EC 2.7.2.4). Catalysed by aspartate kinase: 123395090, 123397423, 123397425, 123445314; bifunctional aspartokinase / homoserine dehydrogenase 1: 123399801.
* Sulfate => Adenylyl sulfate. ATP + Sulfate <=> Diphosphate + Adenylyl sulfate (R00529, EC 2.7.7.4). Catalysed by 3'-phosphoadenosine 5'-phosphosulfate synthase: 123424390, 123452179.

[Other genes on the map]
* 123452349: aspartate-semialdehyde dehydrogenase [K00133; EC 1.2.1.11]

This pathway is Monobactam biosynthesis - Hordeum vulgare subsp. vulgare (domesticated barley).
KEGG pathway hvg00261
Class: Metabolism > Biosynthesis of other secondary metabolites
